Organism: Planifilum fimeticola. Proteins placed by automatic annotation (unreviewed entries).

Sub-pathway: sulfite from sulfate
Step 1 of 3: sulfate adenylyltransferase (EC 2.7.7.4). Genes: sat (CLV97_12153, A0A2T0LCP3)
  sulfate + ATP + H(+) = adenosine 5'-phosphosulfate + diphosphate [RHEA:18133]

Pathway: hydrogen sulfide biosynthesis (sulfur metabolism) in Planifilum fimeticola.
